Acetyl-CoA biosynthesis in Mycolicibacterium sarraceniae

Class: Metabolic intermediate biosynthesis. Proteins placed by automatic annotation (unreviewed entries).

Sub-pathway: acetyl-CoA from acetate
Step 1 of 2: acetate kinase (EC 2.7.2.1). Genes: ackA (MSAR_21680, A0A7I7SPW8)
  acetate + ATP = acetyl phosphate + ADP [RHEA:11352]
Step 2 of 2: phosphate acetyltransferase (EC 2.3.1.8). Genes: pta (MSAR_21670, A0A7I7SRN9)
  acetyl-CoA + phosphate = acetyl phosphate + CoA [RHEA:19521]
